Colanic Acid Building Blocks Biosynthesis (PW466442)

Organism: Serratia marcescens subsp. marcescens Db11
Category: Metabolic
Propagated by homology from PW000951

Description:
The colonic acid building blocks biosynthesis starts with a Beta-D-Glucose undergoing a transport reaction mediated by a glucose PTS permease. The permease phosphorylates the Beta-D-Glucose, producing a Beta-D-Glucose 6-phosphate. This compound can either change to an Alpha-D-Glucose 6-phosphate spontaneously or into a fructose 6-phosphate through a glucose-6-phosphate isomerase. The latter compound can also be present in E.coli through the interaction of D-fructose and a mannose PTS permease which phosphorylate the D-fructose. Fructose 6-phosphate interacts in a reversible reaction with mannose-6-phosphate isomerase in order to produce a Alpha-D-mannose 6-phosphate. This compound can also be present in E.coli through the interaction of Alpha-D-mannose and a mannose PTS permease which phosphorylates the alpha-D-mannose. Alpha-D-mannose 6-phosphate interacts in a reversible reaction with a phosphomannomutase to produce a alpha-D-mannose 1-phosphate. This compound in turn with a hydrogen ion and gtp undergoes a reaction with a mannose-1-phosphate guanylyltransferase, releasing a pyrophosphate and producing a guanosine diphosphate mannose. Guanosine diphosphate mannose interacts with gdp-mannose 4,6-dehydratase releasing a water, and gdp-4-dehydro-6-deoxy-D-mannose. This compound in turn with hydrogen ion and NADPH interact with GDP-L-fucose synthase releasing NADP and producing a GDP-L-fucose. The Alpha-D-Glucose 6-phosphate interacts in a reversible reaction with phosphoglucomutase-1 to produce a alpha-D-glucose 1-phosphate. This in turn with UTP and hydrogen ion interact with UTP--glucose-1-phosphate uridyleltransferase releasing a pyrophosphate and UDP-glucose. UDP-glucose can either interact with galactose-1-phosphate uridylyltransferase to produce a UDP-galactose or in turn with NAD and water interact with UDP-glucose 6-dehydrogenase releasing a NADH and a hydrogen ion and producing a UDP-glucuronate. GDP-L-fucose, UDP-glucose, UDP-galactose and UDP-glucuronate are sugars that need to be activated in the form of nucleotide sugar prior to their assembly into colanic acid, also known as M antigen. Colanic acid is an extracellular polysaccharide which has been linked to a cluster of 19 genes(wca).

Reactions among these elements:
1. β-D-Glucose 6-phosphate => Glucose 6-phosphate
2. Glucose 6-phosphate <=> α-D-glucose-1-phosphate; enzyme: phosphoglucomutase
3. α-D-glucose-1-phosphate + Uridine triphosphate + Hydrogen Ion => Pyrophosphate + Uridine diphosphate glucose; enzyme: UTP--glucose-1-phosphate uridylyltransferase
4. Uridine diphosphate glucose + 2 NAD + Water => Uridine diphosphate glucuronic acid + 2 NADH; enzyme: UDP-glucose 6-dehydrogenase

Proteins:
Phosphoglucosamine mutase; dTDP-glucose 4,6-dehydratase; Phosphoglucomutase; UTP--glucose-1-phosphate uridylyltransferase; UDP-glucose 6-dehydrogenase; Phosphocarrier protein HPr

Genes in the diagram:
glmM, SMDB11_4054, SMDB11_4637, rffG, pgm, galU, visC, ugd, flgE, metL, cbpA, ptsH, agaE, manY, agaV, SMDB11_0955, crr

Compounds and other labels in the diagram:
D-Fructose; Fructose 6-phosphate; GDP-4-Dehydro-6-deoxy-D-mannose; GDP-L-fucose; glucose-specific enzyme IIA component of PTS; Glucose 6-phosphate; Guanosine diphosphate mannose; Guanosine triphosphate; Hydrogen Ion; mannose-specific enzyme IIC component of PTS; NAD; NADH; NADP; NADPH; Protein; Pyrophosphate; Uridine diphosphategalactose; Uridine diphosphate glucose; Uridine diphosphate glucuronic acid; Uridine triphosphate; Water; α-D-glucose-1-phosphate; α-D-mannose; α-D-mannose 1-phosphate; α-D-Mannose 6-phosphate; β-D-Glucose; β-D-Glucose 6-phosphate